L-isoleucine biosynthesis in Paraliobacillus ryukyuensis

Class: Amino-acid biosynthesis. Proteins placed by automatic annotation (unreviewed entries).

Sub-pathway: 2-oxobutanoate from L-threonine
Step 1 of 1: threonine ammonia-lyase (EC 4.3.1.19). Genes: ilvA (DES48_101395, A0A366EH45)
  L-threonine = 2-oxobutanoate + NH4(+) [RHEA:22108]

Sub-pathway: L-isoleucine from 2-oxobutanoate
Step 1 of 4: acetolactate synthase (EC 2.2.1.6). Genes: DES48_11025 (A0A366DYD9), DES48_11024 (A0A366DZA0)
  2 pyruvate + H(+) = (2S)-2-acetolactate + CO2 [RHEA:25249]
Step 2 of 4: ketol-acid reductoisomerase (NADP(+)) (EC 1.1.1.86); ketol-acid reductoisomerase [NAD(P)(+)] (EC 1.1.1.383). Genes: ilvC (DES48_11026, A0A366DWR9)
  (2R)-2,3-dihydroxy-3-methylbutanoate + NADP(+) = (2S)-2-acetolactate + NADPH + H(+) [RHEA:22068]
  (2R,3R)-2,3-dihydroxy-3-methylpentanoate + NADP(+) = (S)-2-ethyl-2-hydroxy-3-oxobutanoate + NADPH + H(+) [RHEA:13493]
Step 3 of 4: dihydroxy-acid dehydratase (EC 4.2.1.9). Genes: ilvD (DES48_10930, A0A366DYM8)
  (2R,3R)-2,3-dihydroxy-3-methylpentanoate = (S)-3-methyl-2-oxopentanoate + H2O [RHEA:27694]
  (2R)-2,3-dihydroxy-3-methylbutanoate = 3-methyl-2-oxobutanoate + H2O [RHEA:24809]
Step 4 of 4: branched-chain-amino-acid transaminase (EC 2.6.1.42). Genes: DES48_101400 (A0A366EGX9)
  L-leucine + 2-oxoglutarate = 4-methyl-2-oxopentanoate + L-glutamate [RHEA:18321]
  L-isoleucine + 2-oxoglutarate = (S)-3-methyl-2-oxopentanoate + L-glutamate [RHEA:24801]
  L-valine + 2-oxoglutarate = 3-methyl-2-oxobutanoate + L-glutamate [RHEA:24813]
